Organism: Sulfuricaulis limicola HA5, genome GCF_002355735.1 (Gammaproteobacteria); 11 of 21 orthologous groups of one pathway present.

- TufA, Translation elongation factor EF-Tu, a GTPase (COG0050): SCL_RS11320 (WP_096361314.1, 396 aa)
- Pth, Peptidyl-tRNA hydrolase (COG0193; EC 3.1.1.29): SCL_RS03520 (WP_096359942.1, 193 aa)
  an N-acyl-L-alpha-aminoacyl-tRNA + H2O = an N-acyl-L-amino acid + a tRNA + H(+)
- PrfA, Protein chain release factor RF1 (COG0216): SCL_RS03475 (WP_096359934.1, 360 aa), SCL_RS09920 (WP_096361070.1, 122 aa)
- Efp, Translation elongation factor P (EF-P)/translation initiation factor 5A (eIF-5A) (COG0231): SCL_RS11485 (WP_096361338.1, 187 aa)
- Tsf, Translation elongation factor EF-Ts (COG0264): SCL_RS08055 (WP_096360743.1, 295 aa)
- InfC, Translation initiation factor IF-3 (COG0290): SCL_RS07390 (WP_269458341.1, 190 aa)
- InfA, Translation initiation factor IF-1 (COG0361): SCL_RS09670 (WP_096361024.1, 72 aa)
- FusA, Translation elongation factor EF-G, a GTPase (COG0480): SCL_RS11325 (WP_096361315.1, 700 aa)
- InfB, Translation initiation factor IF-2, a GTPase (COG0532): SCL_RS10040 (WP_096361090.1, 818 aa)
- PrfB, Protein chain release factor PrfB (COG1186): SCL_RS06385 (WP_231969855.1, 335 aa)
- PrfC, Peptide chain release factor RF-3 (COG4108): SCL_RS04260 (WP_096360075.1, 527 aa)
Not found in this genome: SUI1 (COG0023), SUI2 (COG1093), GCD2 (COG1184), eRF1 (COG1503), GCD7 (COG1601), TIF6 (COG1976), EFB1 (COG2092), SelB (COG3276), TEF1 (COG5256), GCD11 (COG5257)

Pathway or system: Translation factors.
